Organism: Lonicera japonica
Source: MapMan bin assignment (PLAZA 5.0)

Genes assigned to this bin (1):
- Lj7A545T104

MapMan bin: Multi-process regulation > Programmed Cell Death (PCD) system > PCD suppressor protein kinase (ADI3)
Identifier: 27.2.7
Parent bin: Multi-process regulation > Programmed Cell Death (PCD) system
